MapMan bin: Protein biosynthesis > organelle machinery > plastidial ribosome > plastidial ribosome-associated proteins > ribosome biogenesis factor (CRASS)
Species: Brassica oleracea
Database: MapMan bin assignment (PLAZA 5.0)
Identifier: 17.7.2.3.3
Parent bin: Protein biosynthesis > organelle machinery > plastidial ribosome > plastidial ribosome-associated proteins

Genes assigned to this bin (6):
BolC1t01317H, BolC2t06669H, BolC3t12981H, BolC3t13283H, BolC3t19100H, BolC8t51455H
